Type V secretion system in Coraliomargarita akajimensis DSM 45221

Genome GCF_000025905.1 (Verrucomicrobiota); 3 of 4 orthologous groups present.

- FhaC, Two-partner (type Vb) secretion system  protein, HlyB/FhaC/ShlB/HecB family (COG2831): CAKA_RS10150 (WP_013043783.1, 671 aa)
- TamB, Autotransporter translocation and assembly protein TamB (COG2911): CAKA_RS14165 (WP_013044584.1, 1265 aa)
- Hia, Type Vc autotransporter adhesin, Ata/Hia family (COG5295): CAKA_RS03105 (WP_013042393.1, 1643 aa)
Not found in this genome: EstA (COG5571)
